Protoheme biosynthesis in Sulfidibacter corallicola

Class: Porphyrin-containing compound metabolism. Proteins placed by automatic annotation (unreviewed entries).

Sub-pathway: protoheme from protoporphyrin-IX
Step 1 of 1: protoporphyrin ferrochelatase (EC 4.98.1.1); coproporphyrin ferrochelatase (EC 4.99.1.9). Genes: hemH (J3U87_14970, A0A8A4TXQ2)
  heme b + 2 H(+) = protoporphyrin IX + Fe(2+) [RHEA:22584]
  Fe-coproporphyrin III + 2 H(+) = coproporphyrin III + Fe(2+) [RHEA:49572]

Not placed at a step:
Member: coproporphyrinogen III oxidase (coproporphyrin-forming) (EC 1.3.3.15). Genes: hemG (J3U87_23240, A0A8A4TPJ7)
  coproporphyrinogen III + 3 O2 = coproporphyrin III + 3 H2O2 [RHEA:43436]
